A KEGG organism pathway
Organism: Actomonas lomoniglobus (Prokaryotes > Bacteria > Verrucomicrobiota > Actomonas)
Projected from a reference pathway through KEGG orthologs, so not all of it need apply to this organism.

## Reactions
  L-Aspartate => 4-Phospho-L-aspartate. ATP + L-Aspartate <=> ADP + 4-Phospho-L-aspartate (R00480, EC 2.7.2.4). Catalysed by aspartate kinase: PXH66_06585.
  Sulfate => Adenylyl sulfate. ATP + Sulfate <=> Diphosphate + Adenylyl sulfate (R00529, EC 2.7.7.4). Catalysed by sulfate adenylyltransferase subunit 1: cysN (PXH66_05685); sulfate adenylyltransferase subunit 2: cysD (PXH66_05695).
  Pyruvate + L-Aspartate 4-semialdehyde => (2S,4S)-4-Hydroxy-2,3,4,5-tetrahydrodipicolinate. L-Aspartate 4-semialdehyde + Pyruvate <=> (2S,4S)-4-Hydroxy-2,3,4,5-tetrahydrodipicolinate + H2O (R10147, EC 4.3.3.7). Catalysed by 4-hydroxy-tetrahydrodipicolinate synthase: dapA (PXH66_08390), PXH66_13770, PXH66_15225.
  (2S,4S)-4-Hydroxy-2,3,4,5-tetrahydrodipicolinate => 2,3,4,5-Tetrahydrodipicolinate. 2,3,4,5-Tetrahydrodipicolinate + NAD+ + H2O <=> (2S,4S)-4-Hydroxy-2,3,4,5-tetrahydrodipicolinate + NADH + H+ (R04198, EC 1.17.1.8). Catalysed by 4-hydroxy-tetrahydrodipicolinate reductase: dapB (PXH66_08395).
  (2S,4S)-4-Hydroxy-2,3,4,5-tetrahydrodipicolinate => 2,3,4,5-Tetrahydrodipicolinate. 2,3,4,5-Tetrahydrodipicolinate + NADP+ + H2O <=> (2S,4S)-4-Hydroxy-2,3,4,5-tetrahydrodipicolinate + NADPH + H+ (R04199, EC 1.17.1.8). Catalysed by 4-hydroxy-tetrahydrodipicolinate reductase: dapB.

## Other genes on the map
  PXH66_07915: aspartate-semialdehyde dehydrogenase [K00133; EC 1.2.1.11]

This pathway is Monobactam biosynthesis - Actomonas lomoniglobus.
KEGG pathway slom00261
Class: Metabolism > Biosynthesis of other secondary metabolites

Monobactams are beta-lactam antibiotics containing a monocyclic beta-lactam nucleus, which is structurally different from penicillin and cephalosporin core structures with another fused ring. This diagram shows biosynthesis of nocardicin A, a naturally occurring monobactam, via the pentapeptide formed by condensation of L-4-hydroxyphenylglycine (L-pHPG), L-arginine and L-serine. Other naturally occurring monobactams are also shown but the biosynthetic pathway is not yet fully characterized. Sulfazecin and other 3-aminomonobactamic acid derivatives are derived from serine or threonine, and tabtoxinine-beta-lactam is a phytotoxin. Aztreonam, a synthetic monobactam originally isolated as SQ 26,180 from Chromobacterium violaceum, is the first clinically used monobactam.
